A KEGG organism pathway
Organism: Mycoplasmopsis anatis (Prokaryotes > Bacteria > Mycoplasmatota > Mycoplasmopsis)
Projected from a reference pathway through KEGG orthologs, so not all of it need apply to this organism.
Only part of this genome's gene assignments is listed here.

Interactions and regulation (reference wiring, genes placed by orthology):
- Key: -> activation, -| inhibition, => induced expression, =| repressed expression, --- binding, -+- dissociation, ..> indirect effect, -/- lost interaction, ... state change.
- Spermidine/Putrescine is linked to the complex of DP067_01095 [potB] + DP067_01110 [potD] (relation type not given)
- Oligopeptide is linked to DP067_00270 [oppC]/DP067_03060 [oppC] (relation type not given)
- Adenosine/Inosine/Uridine is linked to DP067_03870 [nupB] (relation type not given)

Genes:
- DP067_01110: hypothetical protein [K11069]
- DP067_01095: ABC transporter permease [K11071]
- DP067_00270: ABC transporter permease [K15582]
- DP067_03060: ABC transporter permease subunit [K15582]
- DP067_01085: ABC transporter ATP-binding protein [K18887]
- DP067_01485: ABC transporter ATP-binding protein [K18887]
- DP067_03870: ABC transporter permease [K23535]

This pathway is ABC transporters - Mycoplasmopsis anatis.
KEGG pathway mani02010
Class: Environmental Information Processing > Membrane transport
